Peptidoglycan biosynthesis in Christensenella hongkongensis

Class: Cell wall biogenesis. Proteins placed by automatic annotation (unreviewed entries).

Member: D-alanine--D-alanine ligase (EC 6.3.2.4). Genes: ddl (CHK_0549, A0A0M2NLL4)
  2 D-alanine + ATP = D-alanyl-D-alanine + ADP + phosphate + H(+) [RHEA:11224]
Member: UDP-N-acetylmuramate dehydrogenase (EC 1.3.1.98). Genes: murB (CHK_0891, A0A0M2NGQ7)
  UDP-N-acetyl-alpha-D-muramate + NADP(+) = UDP-N-acetyl-3-O-(1-carboxyvinyl)-alpha-D-glucosamine + NADPH + H(+) [RHEA:12248]
Member: glutamate racemase (EC 5.1.1.3). Genes: murI (CHK_0170, A0A0M2NPD2)
  L-glutamate = D-glutamate [RHEA:12813]
Member: UDP-N-acetylmuramoyl-L-alanine--D-glutamate ligase (EC 6.3.2.9). Genes: murD (CHK_0208, A0A0M2NQ05)
  UDP-N-acetyl-alpha-D-muramoyl-L-alanine + D-glutamate + ATP = UDP-N-acetyl-alpha-D-muramoyl-L-alanyl-D-glutamate + ADP + phosphate + H(+) [RHEA:16429]
Member: UDP-N-acetylglucosamine 1-carboxyvinyltransferase (EC 2.5.1.7). Genes: murA (CHK_0321, A0A0M2NJ65)
  phosphoenolpyruvate + UDP-N-acetyl-alpha-D-glucosamine = UDP-N-acetyl-3-O-(1-carboxyvinyl)-alpha-D-glucosamine + phosphate [RHEA:18681]
Member: UDP-N-acetylmuramate--L-alanine ligase (EC 6.3.2.8). Genes: murC (CHK_2801, A0A0M2NHN4)
  UDP-N-acetyl-alpha-D-muramate + L-alanine + ATP = UDP-N-acetyl-alpha-D-muramoyl-L-alanine + ADP + phosphate + H(+) [RHEA:23372]
Member: UDP-N-acetylmuramoyl-L-alanyl-D-glutamate--2,6-diaminopimelate ligase (EC 6.3.2.13). Genes: murE (CHK_0210, A0A0M2NPH8)
  UDP-N-acetyl-alpha-D-muramoyl-L-alanyl-D-glutamate + meso-2,6-diaminopimelate + ATP = UDP-N-acetyl-alpha-D-muramoyl-L-alanyl-gamma-D-glutamyl-meso-2,6-diaminopimelate + ADP + phosphate + H(+) [RHEA:23676]
Member: peptidoglycan glycosyltransferase (EC 2.4.99.28). Genes: CHK_1703 (A0A0M2NK02)
  [GlcNAc-(1->4)-Mur2Ac(oyl-L-Ala-gamma-D-Glu-L-Lys-D-Ala-D-Ala)](n)-di-trans,octa-cis-undecaprenyl diphosphate + beta-D-GlcNAc-(1->4)-Mur2Ac(oyl-L-Ala-gamma-D-Glu-L-Lys-D-Ala-D-Ala)-di-trans,octa-cis-undecaprenyl diphosphate = [GlcNAc-(1->4)-Mur2Ac(oyl-L-Ala-gamma-D-Glu-L-Lys-D-Ala-D-Ala)](n+1)-di-trans,octa-cis-undecaprenyl diphosphate + di-trans,octa-cis-undecaprenyl diphosphate + H(+) [RHEA:23708]
Member: UDP-N-acetylmuramoyl-tripeptide--D-alanyl-D-alanine ligase (EC 6.3.2.10). Genes: murF (CHK_0548, A0A0M2NNS1)
  D-alanyl-D-alanine + UDP-N-acetyl-alpha-D-muramoyl-L-alanyl-gamma-D-glutamyl-meso-2,6-diaminopimelate + ATP = UDP-N-acetyl-alpha-D-muramoyl-L-alanyl-gamma-D-glutamyl-meso-2,6-diaminopimeloyl-D-alanyl-D-alanine + ADP + phosphate + H(+) [RHEA:28374]
Member: phospho-N-acetylmuramoyl-pentapeptide-transferase (EC 2.7.8.13). Genes: mraY (CHK_0209, A0A0M2NMS4)
  UDP-N-acetyl-alpha-D-muramoyl-L-alanyl-gamma-D-glutamyl-meso-2,6-diaminopimeloyl-D-alanyl-D-alanine + di-trans,octa-cis-undecaprenyl phosphate = di-trans,octa-cis-undecaprenyl diphospho-N-acetyl-alpha-D-muramoyl-L-alanyl-D-glutamyl-meso-2,6-diaminopimeloyl-D-alanyl-D-alanine + UMP [RHEA:28386]
Member: undecaprenyldiphospho-muramoylpentapeptide beta-N-acetylglucosaminyltransferase (EC 2.4.1.227). Genes: murG (CHK_2694, A0A0M2NFZ2)
  di-trans,octa-cis-undecaprenyl diphospho-N-acetyl-alpha-D-muramoyl-L-alanyl-D-glutamyl-meso-2,6-diaminopimeloyl-D-alanyl-D-alanine + UDP-N-acetyl-alpha-D-glucosamine = di-trans,octa-cis-undecaprenyl diphospho-[N-acetyl-alpha-D-glucosaminyl-(1->4)]-N-acetyl-alpha-D-muramoyl-L-alanyl-D-glutamyl-meso-2,6-diaminopimeloyl-D-alanyl-D-alanine + UDP + H(+) [RHEA:31227]
Other members. Genes: CHK_1722 (A0A0M2NIJ8), CHK_2413 (A0A0M2NJA1)
